Pathway: Pyrimidine metabolism - Haloplanus rubicundus CBA1112
KEGG pathway haq00240
Organism: Haloplanus rubicundus CBA1112 (Prokaryotes > Archaea > Methanobacteriota > Haloplanus)
The steps and any description are KEGG's general ones. This genome's genes are matched to them by orthology.
Class: Metabolism > Nucleotide metabolism

De novo pyrimidine biosynthesis, glutamine (+ PRPP) => UMP (module M00051, complete in this genome):
(1) L-Glutamine => Carbamoyl phosphate. 2 ATP + L-Glutamine + HCO3- + H2O <=> 2 ADP + Orthophosphate + L-Glutamate + Carbamoyl phosphate (R00575, EC 6.3.5.5). Catalysed by carbamoyl-phosphate synthase large subunit: DU484_16420; carbamoyl-phosphate synthase small subunit: DU484_17095.
(2) Carbamoyl phosphate => N-Carbamoyl-L-aspartate. Carbamoyl phosphate + L-Aspartate <=> Orthophosphate + N-Carbamoyl-L-aspartate (R01397, EC 2.1.3.2). Catalysed by aspartate carbamoyltransferase catalytic subunit: pyrB (DU484_12805); aspartate carbamoyltransferase regulatory subunit: DU484_12800.
(3) N-Carbamoyl-L-aspartate <=> (S)-Dihydroorotate. (S)-Dihydroorotate + H2O <=> N-Carbamoyl-L-aspartate (R01993, EC 3.5.2.3). Catalysed by dihydroorotase: DU484_04190.
(4) (S)-Dihydroorotate <=> Orotate. (S)-Dihydroorotate + Quinone <=> Orotate + Hydroquinone (R01868, EC 1.3.5.2). Catalysed by dihydroorotate dehydrogenase: DU484_03305.
(5) Orotate + 5-Phospho-alpha-D-ribose 1-diphosphate <=> Orotidine 5'-phosphate. Orotidine 5'-phosphate + Diphosphate <=> Orotate + 5-Phospho-alpha-D-ribose 1-diphosphate (R01870, EC 2.4.2.10). Catalysed by orotate phosphoribosyltransferase: DU484_04900.
(6) Orotidine 5'-phosphate => UMP. Orotidine 5'-phosphate <=> UMP + CO2 (R00965, EC 4.1.1.23). Catalysed by orotidine-5'-phosphate decarboxylase: pyrF (DU484_17870).

Pyrimidine deoxyribonucleotide biosynthesis, UDP => dTTP (module M00938, complete in this genome):
(1) UDP => dUDP. dUDP + Thioredoxin disulfide + H2O <=> Thioredoxin + UDP (R02018, EC 1.17.4.1). Catalysed by ribonucleoside-diphosphate reductase alpha chain: DU484_05210, DU484_07855, DU484_15090; ribonucleoside-diphosphate reductase beta chain: DU484_05205.
(2) dUDP <=> dUTP. ATP + dUDP <=> ADP + dUTP (R02331, EC 2.7.4.6). Catalysed by nucleoside-diphosphate kinase: DU484_09910.
(3) dUTP => dUMP. dUTP + H2O <=> dUMP + Diphosphate (R02100, EC 3.6.1.23). Catalysed by dUTP diphosphatase: DU484_04155.
(4) dUMP => dTMP. 5,10-Methylenetetrahydrofolate + dUMP + NADPH + H+ <=> Tetrahydrofolate + dTMP + NADP+ (R06613, EC 2.1.1.148). Catalysed by thymidylate synthase (FAD): thyX (DU484_10925).
(5) dTMP => dTDP. ATP + dTMP <=> ADP + dTDP (R02094, EC 2.7.4.9). Catalysed by dTMP kinase: DU484_16940.
(6) dTDP <=> dTTP. ATP + dTDP <=> ADP + dTTP (R02093, EC 2.7.4.6). Catalysed by nucleoside-diphosphate kinase: DU484_09910.

Pyrimidine ribonucleotide biosynthesis, UMP => UDP/UTP,CDP/CTP (module M00052, complete in this genome):
(1) UMP <=> UDP. ATP + UMP <=> ADP + UDP (R00158, EC 2.7.4.22). Catalysed by uridylate kinase: DU484_05150.
(2) UDP <=> UTP. ATP + UDP <=> ADP + UTP (R00156, EC 2.7.4.6). Catalysed by nucleoside-diphosphate kinase: DU484_09910.
(3) UTP => CTP. ATP + UTP + Ammonia <=> ADP + Orthophosphate + CTP (R00571, EC 6.3.4.2). Catalysed by CTP synthase: pyrG (DU484_17675). Alternatively: ATP + UTP + L-Glutamine + H2O <=> ADP + Orthophosphate + CTP + L-Glutamate (R00573, EC 6.3.4.2). Catalysed by CTP synthase: pyrG.
(4) CTP <=> CDP. ATP + CDP <=> ADP + CTP (R00570, EC 2.7.4.6). Catalysed by nucleoside-diphosphate kinase: DU484_09910.

Deoxyribonucleotide biosynthesis, ADP/GDP/CDP/UDP => dATP/dGTP/dCTP/dUTP (module M00053, complete in this genome):
(1) ADP => dADP. dADP + Thioredoxin disulfide + H2O <=> Thioredoxin + ADP (R02017, EC 1.17.4.1). Catalysed by ribonucleoside-diphosphate reductase alpha chain: DU484_05210, DU484_07855, DU484_15090; ribonucleoside-diphosphate reductase beta chain: DU484_05205.
(2) dADP => dATP. ATP + dADP <=> ADP + dATP (R01137, EC 2.7.4.6). Catalysed by nucleoside-diphosphate kinase: DU484_09910.
(3) New starting compound: GDP => dGDP. dGDP + Thioredoxin disulfide + H2O <=> GDP + Thioredoxin (R02019, EC 1.17.4.1). Catalysed by ribonucleoside-diphosphate reductase alpha chain: DU484_05210, DU484_07855, DU484_15090; ribonucleoside-diphosphate reductase beta chain: DU484_05205.
(4) dGDP => dGTP. ATP + dGDP <=> ADP + dGTP (R01857, EC 2.7.4.6). Catalysed by nucleoside-diphosphate kinase: DU484_09910.
(5) New starting compound: CDP => dCDP. dCDP + Thioredoxin disulfide + H2O <=> Thioredoxin + CDP (R02024, EC 1.17.4.1). Catalysed by ribonucleoside-diphosphate reductase alpha chain: DU484_05210, DU484_07855, DU484_15090; ribonucleoside-diphosphate reductase beta chain: DU484_05205.
(6) dCDP <=> dCTP. ATP + dCDP <=> ADP + dCTP (R02326, EC 2.7.4.6). Catalysed by nucleoside-diphosphate kinase: DU484_09910.
(7) New starting compound: UDP => dUDP. Reaction R02018 (DU484_05210, DU484_07855, DU484_15090, DU484_05205), as in step 1 of module M00938.
(8) dUDP <=> dUTP. Reaction R02331 (DU484_09910), as in step 2 of module M00938.

Pyrimidine degradation, uracil => beta-alanine, thymine => 3-aminoisobutanoate (module M00046, partly present):
(1) Uracil <=> 5,6-Dihydrouracil. Reaction R00978 or R00977. No gene is listed for this step.
(2) 5,6-Dihydrouracil <=> 3-Ureidopropionate. 5,6-Dihydrouracil + H2O <=> 3-Ureidopropionate (R02269, EC 3.5.2.2). Catalysed by dihydropyrimidinase: DU484_08155.
(3) 3-Ureidopropionate => beta-Alanine. 3-Ureidopropionate + H2O <=> beta-Alanine + CO2 + Ammonia (R00905, EC 3.5.1.6). Catalysed by beta-ureidopropionase / N-carbamoyl-L-amino-acid hydrolase: DU484_05910, DU484_08145.
(4) New starting compound: Thymine <=> (R)-5,6-Dihydrothymine. Reaction R01415 or R11026. No gene is listed for this step.
(5) (R)-5,6-Dihydrothymine <=> (R)-3-Ureidoisobutyrate. (R)-5,6-Dihydrothymine + H2O <=> (R)-3-Ureidoisobutyrate (R03055, EC 3.5.2.2). Catalysed by dihydropyrimidinase: DU484_08155.
(6) (R)-3-Ureidoisobutyrate => (R)-3-Amino-2-methylpropanoate. (R)-3-Ureidoisobutyrate + H2O <=> (R)-3-Amino-2-methylpropanoate + CO2 + Ammonia (R04666, EC 3.5.1.6). Catalysed by beta-ureidopropionase / N-carbamoyl-L-amino-acid hydrolase: DU484_05910, DU484_08145.

Further reactions:
  Uracil => UMP. UMP + Diphosphate <=> Uracil + 5-Phospho-alpha-D-ribose 1-diphosphate (R00966, EC 2.4.2.9). Catalysed by uracil phosphoribosyltransferase: upp (DU484_01915).
  UMP => Uridine. UMP + H2O <=> Uridine + Orthophosphate (R00963, EC 3.1.3.5). Catalysed by 5'/3'-nucleotidase: surE (DU484_09280).
  Uridine <=> Uracil. Uridine + Orthophosphate <=> Uracil + alpha-D-Ribose 1-phosphate (R01876, EC 2.4.2.3). Catalysed by uridine phosphorylase: DU484_13530.
  dUMP => dUDP. ATP + dUMP <=> ADP + dUDP (R02098, EC 2.7.4.9). Catalysed by dTMP kinase: DU484_16940.
  dUMP => Deoxyuridine. dUMP + H2O <=> Deoxyuridine + Orthophosphate (R02102, EC 3.1.3.5). Catalysed by 5'/3'-nucleotidase: surE.
  Deoxyuridine <=> Uracil. Deoxyuridine + Orthophosphate <=> Uracil + 2-Deoxy-D-ribose 1-phosphate (R02484, EC 2.4.2.3). Catalysed by uridine phosphorylase: DU484_13530.
  dTMP => Thymidine. dTMP + H2O <=> Thymidine + Orthophosphate (R01569, EC 3.1.3.5). Catalysed by 5'/3'-nucleotidase: surE.
  Cytosine => Uracil. Cytosine + H2O <=> Uracil + Ammonia (R00974, EC 3.5.4.1). Catalysed by cytosine/creatinine deaminase: DU484_08775.
  CMP => Cytidine. CMP + H2O <=> Cytidine + Orthophosphate (R00511, EC 3.1.3.5). Catalysed by 5'/3'-nucleotidase: surE.
  CMP <=> CDP. ATP + CMP <=> ADP + CDP (R00512, EC 2.7.4.25). Catalysed by CMP/dCMP kinase: DU484_16255, DU484_17995.
  dCMP => Deoxycytidine. dCMP + H2O <=> Deoxycytidine + Orthophosphate (R01664, EC 3.1.3.5). Catalysed by 5'/3'-nucleotidase: surE.
  dCMP <=> dCDP. ATP + dCMP <=> ADP + dCDP (R01665, EC 2.7.4.25). Catalysed by CMP/dCMP kinase: DU484_16255, DU484_17995.
  2'-Deoxy-5-hydroxymethylcytidine-5'-diphosphate => 2'-Deoxy-5-hydroxymethylcytidine-5'-triphosphate. 2'-Deoxy-5-hydroxymethylcytidine-5'-diphosphate + ATP <=> 2'-Deoxy-5-hydroxymethylcytidine-5'-triphosphate + ADP (R00139, EC 2.7.4.6). Catalysed by nucleoside-diphosphate kinase: DU484_09910.
  Deoxycytidine => Deoxyuridine. Deoxycytidine + H2O <=> Deoxyuridine + Ammonia (R02485, EC 3.5.4.5). Catalysed by cytidine deaminase: cdd (DU484_13525).
  dCTP => dUTP. dCTP + H2O <=> dUTP + Ammonia (R02325, EC 3.5.4.13). Catalysed by dCTP deaminase: DU484_06410.
  Cytidine => Uridine. Cytidine + H2O <=> Uridine + Ammonia (R01878, EC 3.5.4.5). Catalysed by cytidine deaminase: cdd.
  5-Methylcytosine => Thymine. 5-Methylcytosine + H2O <=> Thymine + Ammonia (R01411, EC 3.5.4.1). Catalysed by cytosine/creatinine deaminase: DU484_08775.
  3'-UMP => Uridine. 3'-UMP + H2O <=> Uridine + Orthophosphate (R01877, EC 3.1.3.6). Catalysed by 5'/3'-nucleotidase: surE.
  3'-CMP => Cytidine. 3'-CMP + H2O <=> Cytidine + Orthophosphate (R02370, EC 3.1.3.6). Catalysed by 5'/3'-nucleotidase: surE.

Compounds on the reference map, across all species:
UDP; DNA; RNA; CMP; CTP; L-Glutamine; UTP; Urea; beta-Alanine; UMP; Uracil; CDP; 5-Phospho-alpha-D-ribose 1-diphosphate; Carbamoyl phosphate; Thymine; Thymidine; 3-Oxopropanoate; dCMP; Orotate; Uridine; (S)-Dihydroorotate; dTDP; dTMP; dUMP; Cytosine; Malonate; 5,6-Dihydrouracil; N-Carbamoyl-L-aspartate; dCTP; dTTP; dUTP; Cytidine; Deoxyuridine; 2-Deoxy-D-ribose 1-phosphate; dCDP; Barbiturate; Deoxycytidine; 3',5'-Cyclic CMP; 3-Hydroxypropanoate; Orotidine 5'-phosphate; Pseudouridine 5'-phosphate; (R)-3-Amino-2-methylpropanoate; dUDP; 3'-UMP; Carbamate; Pseudouridine; Methylmalonate; 2',3'-Cyclic CMP; 2',3'-Cyclic UMP; 5-Methylcytosine; 3-Ureidopropionate; 5-Hydroxymethyldeoxycytidylate; 5-Methylbarbiturate; 3'-CMP; P1,P4-Bis(5'-uridyl) tetraphosphate; 2'-Deoxy-5-hydroxymethylcytidine-5'-diphosphate; 2'-Deoxy-5-hydroxymethylcytidine-5'-triphosphate; 3-Oxo-3-ureidopropanoate; (Z)-3-Ureidoacrylate peracid; (Z)-3-Peroxyaminoacrylate; Aminoacrylate; Ureidoacrylate; 3-Oxo-3-ureidoisobutyrate; (R)-5,6-Dihydrothymine; (R)-3-Ureidoisobutyrate; 3',5'-Cyclic UMP

Modules complete in this genome:
  De novo pyrimidine biosynthesis, glutamine (+ PRPP) => UMP (M00051)
  Pyrimidine ribonucleotide biosynthesis, UMP => UDP/UTP,CDP/CTP (M00052)
  Deoxyribonucleotide biosynthesis, ADP/GDP/CDP/UDP => dATP/dGTP/dCTP/dUTP (M00053)
  Pyrimidine deoxyribonucleotide biosynthesis, UDP => dTTP (M00938)

Related pathways:
  Pentose phosphate pathway; Arginine biosynthesis; Alanine, aspartate and glutamate metabolism; Valine, leucine and isoleucine degradation; beta-Alanine metabolism
